MapMan bin: Cell cycle organisation > DNA replication > elongation > DNA polymerase alpha complex > primase component POLA3
Species: Lonicera japonica
Database: MapMan bin assignment (PLAZA 5.0)
Identifier: 13.2.3.1.3
Parent bin: Cell cycle organisation > DNA replication > elongation > DNA polymerase alpha complex

Genes assigned to this bin (1):
- Lj6A829T30
